Organism: Sphingomonas naasensis. Proteins placed by automatic annotation (unreviewed entries).

Sub-pathway: phenylpyruvate from prephenate
Step 1 of 1: prephenate dehydratase (EC 4.2.1.51). Genes: E5A74_13605 (A0A4S1WF45)
  prephenate + H(+) = 3-phenylpyruvate + CO2 + H2O [RHEA:21648]

Pathway: L-phenylalanine biosynthesis (amino-acid biosynthesis) in Sphingomonas naasensis.
